MapMan bin: Chromatin organisation > chromatin structure > DNA wrapping > histone (H2A)
Species: Capsicum annuum
Database: MapMan bin assignment (PLAZA 5.0)
Identifier: 12.1.1.1
Parent bin: Chromatin organisation > chromatin structure > DNA wrapping

Genes assigned to this bin (23):
CAN.G1833.2, CAN.G159.16, CAN.G426.6, CAN.G262.18, CAN.G1652.5, CAN.G365.1, CAN.G638.91, CAN.G713.7, CAN.G1437.17, CAN.G771.10, CAN.G806.2, CAN.G764.10, CAN.G1652.12, CAN.G1652.7, CAN.G638.92, CAN.G231.22, CAN.G162.143, CAN.G1682.1, CAN.G974.1, CAN.G764.7, CAN.G97.21, CAN.G1110.17, CAN.G1484.5
